One subsystem of Aeromonas_bestiarum_S25_bc25__testmultiplegenomes_RAST_fbamodel_SEED_model (TheMEMOLab/SalmonMicrobialGenomeAtlas_SMGA), a genome-scale metabolic model of Aeromonas bestiarum: 9 reactions and 9 genes.
The model file names no subsystems; reactions are grouped by the subsystem or pathway that their identifiers have in BiGG, VMH, KEGG or MetaCyc, so a group may be only a fragment of its pathway.

- ATP + Glucose-1-phosphate → PPi + ADPglucose in the cytosol_0. ATP alpha D glucose 1 phosphate adenylyltransferase (EC 2.7.7.27), encoded by Aeromonas_bestiarum_S25_bc25__testmultiplegenomes.RAST.CDS.2665 or Aeromonas_bestiarum_S25_bc25__testmultiplegenomes.RAST.CDS.4336 or Aeromonas_bestiarum_S25_bc25__testmultiplegenomes.RAST.CDS.3090.
- H2O + Trehalose 6-phosphate ⇌ D-Glucose + D-glucose-6-phosphate in the cytosol_0. alpha,alpha-Trehalose-6-phosphate phosphoglucohydrolase (EC 3.2.1.122, 3.2.1.93), encoded by Aeromonas_bestiarum_S25_bc25__testmultiplegenomes.RAST.CDS.4360 or Aeromonas_bestiarum_S25_bc25__testmultiplegenomes.RAST.CDS.1337.
- Maltose + Maltotetraose ⇌ D-Glucose + Maltopentaose in the cytosol_0. Amylomaltase (maltotetraose) (EC 2.4.1.25, 2.4.1.8, 3.2.1.20), encoded by Aeromonas_bestiarum_S25_bc25__testmultiplegenomes.RAST.CDS.4151.
- Phosphate + Maltose ⇌ D-Glucose + beta-D-Glucose 1-phosphate in the cytosol_0. Maltose phosphate 1 beta D glucosyltransferase (EC 2.4.1.8), encoded by Aeromonas_bestiarum_S25_bc25__testmultiplegenomes.RAST.CDS.2837.
- Maltose + Maltopentaose ⇌ D-Glucose + Maltohexaose in the cytosol_0. Amylomaltase (maltopentaose) (EC 2.4.1.25, 2.4.1.8, 3.2.1.20), encoded by Aeromonas_bestiarum_S25_bc25__testmultiplegenomes.RAST.CDS.4151.
- Maltose + Amylotriose ⇌ D-Glucose + Maltotetraose in the cytosol_0. Amylomaltase (maltotriose) (EC 2.4.1.25, 2.4.1.8, 3.2.1.20), encoded by Aeromonas_bestiarum_S25_bc25__testmultiplegenomes.RAST.CDS.4151.
- H2O + Amylotriose ⇌ D-Glucose + Maltose in the cytosol_0. Maltodextrin glucosidase (maltotriose) (EC 2.4.1.8, 3.2.1.20), encoded by Aeromonas_bestiarum_S25_bc25__testmultiplegenomes.RAST.CDS.298.
- H2O + Maltose → 2 D-Glucose in the cytosol_0. maltose glucohydrolase (EC 3.2.1.20), encoded by Aeromonas_bestiarum_S25_bc25__testmultiplegenomes.RAST.CDS.298.
- H2O + CELB → 2 D-Glucose in the cytosol_0. cellobiose glucohydrolase (EC 3.2.1.21, 3.2.1.74), encoded by Aeromonas_bestiarum_S25_bc25__testmultiplegenomes.RAST.CDS.3035.

Subsystem: Starch and sucrose metabolism